Glycerol degradation via glycerol kinase pathway in Laccaria bicolor S238N-H82

Class: Polyol metabolism. Proteins placed by automatic annotation (unreviewed entries).

Other members. Genes: GK (LACBIDRAFT_187757, B0CU82)
